N-acetylneuraminate degradation in Enterobacter genomosp. O

Class: Amino-sugar metabolism. Proteins placed by automatic annotation (unreviewed entries).

Sub-pathway: D-fructose 6-phosphate from N-acetylneuraminate
Step 3 of 5: N-acylglucosamine-6-phosphate 2-epimerase (EC 5.1.3.9). Genes: nanE (AWI28_00720, A0A0X4EM50)
  an N-acyl-D-glucosamine 6-phosphate = an N-acyl-D-mannosamine 6-phosphate [RHEA:23932]
Step 5 of 5: glucosamine-6-phosphate deaminase (EC 3.5.99.6). Genes: nagB (AWI28_13890, A0A0X4ESE0)
  alpha-D-glucosamine 6-phosphate + H2O = beta-D-fructose 6-phosphate + NH4(+) [RHEA:12172]
